Arginine and proline metabolism in Salinihabitans flavidus DSM 27842
Subsystem of EMBL GEMs Salinihabitans flavidus DSM 27842, a genome-scale metabolic model of Salinihabitans flavidus DSM 27842. It holds 37 reactions and 33 genes.
The model file names no subsystems; reactions are grouped by the subsystem or pathway that their identifiers have in BiGG, VMH, KEGG or MetaCyc, so a group may be only a fragment of its pathway.

- N2-Acetyl-L-ornithine + H2O -> Acetate + Ornithine in the cytosol. Acetylornithine deacetylase (EC 3.5.1.16), encoded by WP_093118093.1.
- Carbamoyl phosphate + Ornithine <-> L-Citrulline + H+ + Phosphate in the cytosol. Ornithine carbamoyltransferase (EC 2.1.3.3), encoded by WP_093117645.1 or WP_093120509.1.
- L-Aspartate + ATP + L-Citrulline -> AMP + N(omega)-(L-Arginino)succinate + H+ + Diphosphate in the cytosol. Argininosuccinate synthase (EC 6.3.4.5), encoded by WP_093114888.1.
- N(omega)-(L-Arginino)succinate <-> L-Arginine + Fumarate in the cytosol. Argininosuccinate lyase (EC 4.3.2.1), encoded by WP_093118632.1.
- L-Arginine + H+ -> Agmatine + CO2 in the cytosol. Arginine decarboxylase (EC 4.1.1.19), encoded by WP_093118566.1.
- Agmatine + H2O -> Putrescine + Urea in the cytosol. Agmatinase (EC 3.5.3.11), encoded by WP_093117818.1 or WP_093118572.1.
- 2-Oxoglutarate + Putrescine -> 4-Aminobutanal + L-Glutamate in the cytosol. Putrescine Transaminase (EC 2.6.1.82), no gene assigned.
- 4-Aminobutanal + H2O + NAD+ -> 4-Aminobutanoate + 2 H+ + NADH in the cytosol. Aminobutyraldehyde dehydrogenase (EC 1.2.1.3), encoded by WP_093115998.1.
- 4-Aminobutanoate + 2-Oxoglutarate -> L-Glutamate + Succinic semialdehyde in the cytosol. 4-aminobutyrate transaminase (EC 2.6.1.19), encoded by WP_093117643.1.
- Acetyl-CoA + L-Glutamate -> N-Acetyl-L-glutamate + CoA + H+ in the cytosol. N-acetylglutamate synthase (EC 2.3.1.1), encoded by WP_093114866.1.
- N-Acetyl-L-glutamate + ATP -> N-Acetyl-L-glutamyl 5-phosphate + ADP in the cytosol. Acetylglutamate kinase (EC 2.7.2.8), encoded by WP_093120258.1.
- N-Acetyl-L-glutamate 5-semialdehyde + NADP+ + Phosphate <-> N-Acetyl-L-glutamyl 5-phosphate + H+ + NADPH in the cytosol. N-acetyl-g-glutamyl-phosphate reductase (EC 1.2.1.38), no gene assigned.
- N2-Acetyl-L-ornithine + 2-Oxoglutarate <-> N-Acetyl-L-glutamate 5-semialdehyde + L-Glutamate in the cytosol. Acetylornithine transaminase (EC 2.6.1.11), encoded by WP_093117643.1.
- N-Acetyl-L-glutamate 5-semialdehyde + H2O -> Acetate + L-Glutamate 5-semialdehyde in the cytosol. N-acetylornithine deacetylase, encoded by WP_093118093.1.
- L-Glutamate 5-semialdehyde -> 1-Pyrroline-5-carboxylate + H+ + H2O in the cytosol. L-glutamate 5-semialdehyde dehydratase (spontaneous), spontaneous (no gene).
- 1-Pyrroline-5-carboxylate + 2 H2O + NAD+ -> L-Glutamate + H+ + NADH in the cytosol. 1-pyrroline-5-carboxylate dehydrogenase (EC 1.5.1.12), encoded by WP_093118164.1.
- ATP + L-Glutamate -> ADP + L-Glutamate 5-phosphate in the cytosol. Glutamate 5-kinase (EC 2.7.2.11), encoded by WP_093120095.1.
- L-Glutamate 5-phosphate + H+ + NADPH -> L-Glutamate 5-semialdehyde + NADP+ + Phosphate in the cytosol. Glutamate-5-semialdehyde dehydrogenase (EC 1.2.1.41), encoded by WP_093120094.1.
- 1-Pyrroline-5-carboxylate + 2 H+ + NADPH -> NADP+ + L-Proline in the cytosol. Pyrroline-5-carboxylate reductase (EC 1.5.1.2), encoded by WP_093116103.1.
- FAD + L-Proline -> 1-Pyrroline-5-carboxylate + FADH2 + H+ in the cytosol. Proline dehydrogenase (EC 1.5.99.8), encoded by WP_093118164.1.
- H2O + NAD+ + Succinic semialdehyde -> 2 H+ + NADH + Succinate in the cytosol. Succinate-semialdehyde dehydrogenase (NAD) (EC 1.2.1.24), encoded by WP_093115103.1 or WP_093118146.1.
- H2O + NADP+ + Succinic semialdehyde -> 2 H+ + NADPH + Succinate in the cytosol. Succinate-semialdehyde dehydrogenase (NADP) (EC 1.2.1.79), encoded by WP_093118146.1 or WP_093119892.1.
- L-Arginine + Pyruvate <-> L-Alanine + 2-Oxoarginine in the cytosol. L Arginine pyruvate transaminase (EC 2.6.1.84), encoded by WP_093115091.1.
- H+ + 2-Oxoarginine -> CO2 + 4-Guanidinobutanal in the cytosol. Oxoarginine decarboxylase (EC 4.1.1.75), encoded by WP_093115089.1.
- H2O + NAD+ + 4-Guanidinobutanal -> 2 H+ + NADH + 4 Guanidinobutanoate in the cytosol. 4 Guanidinobutanoate (EC 1.2.1.54), encoded by WP_093119397.1.
- H2O + 4 Guanidinobutanoate -> 4-Aminobutanoate + Urea in the cytosol. 4-Guanidinobutanoate amidinohydrolase (EC 3.5.3.7), encoded by WP_093116223.1.
- L-Arginine + Succinyl-CoA -> CoA + H+ + N2-Succinyl-L-arginine in the cytosol. Arginine succinyltransferase (EC 2.3.1.109), no gene assigned.
- 2 H+ + 2 H2O + N2-Succinyl-L-arginine -> CO2 + 2 Ammonium + N2-Succinyl-L-ornithine in the cytosol. Succinylarginine dihydrolase (EC 3.5.3.23), encoded by WP_093117643.1.
- 2-Oxoglutarate + N2-Succinyl-L-ornithine -> L-Glutamate + N2-Succinyl-L-glutamate 5-semialdehyde in the cytosol. Succinylornithine transaminase (EC 2.6.1.81), encoded by WP_093117643.1.
- H2O + NAD+ + N2-Succinyl-L-glutamate 5-semialdehyde -> 2 H+ + NADH + N2-Succinyl-L-glutamate in the cytosol. Succinylglutamic semialdehyde dehydrogenase (EC 1.2.1.71), no gene assigned.
- H2O + N2-Succinyl-L-glutamate -> L-Glutamate + Succinate in the cytosol. Succinylglutamate desuccinylase (EC 3.5.1.96), no gene assigned.
- Ornithine -> Ammonium + L-Proline in the cytosol. Ornithine cyclodeaminase (EC 4.3.1.12), encoded by WP_093115075.1 or WP_093115972.1 or WP_093117177.1 or WP_093119679.1.
- H+ + Ornithine -> CO2 + Putrescine in the cytosol. Ornithine Decarboxylase (EC 4.1.1.17), encoded by WP_093119167.1.
- 2-Oxoglutarate + Ornithine -> L-Glutamate + L-Glutamate 5-semialdehyde in the cytosol. Ornithine transaminase (EC 2.6.1.13), encoded by WP_093117643.1.
- H2O + L-Prolinylglycine -> Glycine + L-Proline in the cytosol. Aminopeptidase (pro-gly), encoded by WP_093114716.1 or WP_093116010.1 or WP_093117798.1.
- L-Arginine + H+ -> Agmatine + CO2 in the periplasm. Arginine decarboxylase (EC 4.1.1.19), encoded by WP_093118566.1.
- 2 ATP + L-Glutamine + H2O + Bicarbonate -> 2 ADP + Carbamoyl phosphate + L-Glutamate + 2 H+ + Phosphate in the cytosol. Carbamoyl-phosphate synthase (glutamine-hydrolysing) (EC 6.3.5.5), encoded by WP_093114618.1 or WP_093117187.1 or (WP_093114618.1 and WP_093117187.1).